(R)-pantothenate biosynthesis in Corynebacterium renale

Class: Cofactor biosynthesis. Proteins placed by automatic annotation (unreviewed entries).

Sub-pathway: (R)-pantoate from 3-methyl-2-oxobutanoate
Step 1 of 2: 3-methyl-2-oxobutanoate hydroxymethyltransferase (EC 2.1.2.11). Genes: panB (ATK06_0506, A0A2A9DL24)
  (6R)-5,10-methylene-5,6,7,8-tetrahydrofolate + 3-methyl-2-oxobutanoate + H2O = 2-dehydropantoate + (6S)-5,6,7,8-tetrahydrofolate [RHEA:11824]

Sub-pathway: (R)-pantothenate from (R)-pantoate and beta-alanine
Step 1 of 1: pantoate--beta-alanine ligase (AMP-forming) (EC 6.3.2.1). Genes: panC (ATK06_0507, A0A2A9DL84), ATK06_1078 (A0A2A9DNR3)
  (R)-pantoate + beta-alanine + ATP = (R)-pantothenate + AMP + diphosphate + H(+) [RHEA:10912]
